Organism: Durio zibethinus
Source: MapMan bin assignment (PLAZA 5.0)

Methylthioadenosine nucleosidase (2):
Duzib052G0280, Duzib132G0743

Methylthioribose kinase (2):
Duzib132G0856, Duzib248G1182

Methylthioribose-1-phosphate isomerase (2):
Duzib150G0334, Duzib187G1546

Trifunctional methylthioribulose-1-phosphate dehydratase/enolase/phosphatase (2):
Duzib170G0760, Duzib213G1007

Acireductone dioxygenase (3):
Duzib151G0376, Duzib151G0451, Duzib212G0094

MapMan bin: Amino acid metabolism > biosynthesis > aspartate family > aspartate-derived amino acids > methionine > salvage pathway
Identifier: 4.1.2.2.6.4
Parent bin: Amino acid metabolism > biosynthesis > aspartate family > aspartate-derived amino acids > methionine
Child terms with annotated genes: Amino acid metabolism > biosynthesis > aspartate family > aspartate-derived amino acids > methionine > salvage pathway > methylthioadenosine nucleosidase (MTN) (2); Amino acid metabolism > biosynthesis > aspartate family > aspartate-derived amino acids > methionine > salvage pathway > methylthioribose kinase (MTK) (2); Amino acid metabolism > biosynthesis > aspartate family > aspartate-derived amino acids > methionine > salvage pathway > methylthioribose-1-phosphate isomerase (MTI) (2); Amino acid metabolism > biosynthesis > aspartate family > aspartate-derived amino acids > methionine > salvage pathway > trifunctional methylthioribulose-1-phosphate dehydratase/enolase/phosphatase (DEP) (2); Amino acid metabolism > biosynthesis > aspartate family > aspartate-derived amino acids > methionine > salvage pathway > acireductone dioxygenase (ARD) (3)
